Respiration in Prevotella bergensis DSM 17361
Subsystem of AGORA2 Prevotella bergensis DSM 17361, a genome-scale metabolic model of Prevotella bergensis DSM 17361, version 2.01. It holds 5 reactions.
Reactions are grouped by the subsystem they have in other AGORA2 strains.

- ADP [cytoplasm] + 4 H+ [periplasm] + phosphate [cytoplasm] -> ATP [cytoplasm] + H2O [cytoplasm] + 3 H+ [cytoplasm]. ATP synthase (four protons for one ATP), periplasmatic, no gene assigned.
- 2 H+ [cytoplasm] + Menaquinol 8 [cytoplasm] + 0.5 O2 [cytoplasm] -> H2O [cytoplasm] + 2 H+ [periplasm] + Menaquinone 8 [cytoplasm]. cytochrome oxidase bd (menaquinol-8: 2 protons), periplasmatic, no gene assigned.
- 2 H+ [cytoplasm] + 0.5 O2 [cytoplasm] + Ubiquinol-8 [cytoplasm] -> H2O [cytoplasm] + 2 H+ [periplasm] + Ubiquinone-8 [cytoplasm]. cytochrome oxidase bd (ubiquinol-8: 2 protons), periplasmatic, no gene assigned.
- Hydrogen [cytoplasm] + 2 H+ [cytoplasm] + Ubiquinone-8 [cytoplasm] -> 2 H+ [periplasm] + Ubiquinol-8 [cytoplasm]. hydrogenase (ubiquinone-8: 2 protons), periplasmatic, no gene assigned.
- 4.5 H+ [cytoplasm] + NADH [cytoplasm] + Ubiquinone-8 [cytoplasm] -> 3.5 H+ [periplasm] + NAD+ [cytoplasm] + Ubiquinol-8 [cytoplasm]. NADH dehydrogenase (ubiquinone-8 & 3.5 protons), periplasmatic, no gene assigned.